One subsystem of EMBL GEMs Campylobacter iguaniorum 1485E, a genome-scale metabolic model of Campylobacter iguaniorum 1485E: 49 reactions and 27 genes.
The model file names no subsystems; reactions are grouped by the subsystem or pathway that their identifiers have in BiGG, VMH, KEGG or MetaCyc, so a group may be only a fragment of its pathway.

1. Adenylate kinase, EC 2.7.4.3
   AMP + ATP ⇌ 2 ADP  (cytosol)
   Genes: WP_038454684.1

2. Adenylate cyclase, EC 4.6.1.1
   ATP → CAMP + Diphosphate  (cytosol)

3. 3',5'-cyclic-nucleotide phosphodiesterase, EC 3.1.4.53
   CAMP + H2O → AMP + H+  (cytosol)
   Genes: WP_051870910.1

4. Adenine phosphoribosyltransferase, EC 2.4.2.8
   Adenine + 5-Phospho-alpha-D-ribose 1-diphosphate → AMP + Diphosphate  (cytosol)
   Genes: WP_038454637.1

5. Ap4A synthetase, EC 2.7.7
   2 ATP + H+ → P1,P4-Bis(5'-adenosyl) tetraphosphate + Diphosphate  (cytosol)
   Genes: WP_038454603.1

6. Ap4A hydrolase, EC 3.6.1.41
   P1,P4-Bis(5'-adenosyl) tetraphosphate + H2O → 2 ADP + 2 H+  (cytosol)

7. ATP amine hydrolysis (spontaneous), EC 3.5.4.18
   ATP + H+ + H2O → ITP + Ammonium  (cytosol)
   Genes: none (spontaneous)

8. Adentylate kinase (ITP)
   AMP + ITP ⇌ ADP + IDP  (cytosol)

9. Nucleoside triphosphate pyrophosphorylase (itp), EC 3.6.1.8
   H2O + ITP → H+ + IMP + Diphosphate  (cytosol)
   Genes: WP_038452921.1

10. Cytidylate kinase (CMP), EC 2.7.4.25
   ATP + CMP ⇌ ADP + CDP  (cytosol)

11. Nucleoside-diphosphate kinase (ATP:CDP), EC 2.7.4.6
   ATP + CDP ⇌ ADP + CTP  (cytosol)
   Genes: WP_038452828.1

12. Ribonucleoside triphosphate reductase  CTP, EC 1.17.4.2
   CTP + Reduced thioredoxin → DCTP + H2O + Oxidized thioredoxin  (cytosol)
   Genes: WP_038452508.1

13. DCTP deaminase, EC 3.5.4.13
   DCTP + H+ + H2O → DUTP + Ammonium  (cytosol)
   Genes: WP_038455139.1

14. Nucleoside-diphosphate kinase (ATP:dUDP), EC 2.7.4.6
   ATP + DUDP ⇌ ADP + DUTP  (cytosol)
   Genes: WP_038452828.1

15. Nucleoside-diphosphate kinase (ATP:dCDP), EC 2.7.4.6
   ATP + DCDP ⇌ ADP + DCTP  (cytosol)
   Genes: WP_038452828.1

16. Pyruvate kinase(4), EC 2.7.1.40
   CDP + H+ + Phosphoenolpyruvate → CTP + Pyruvate  (cytosol)
   Genes: WP_081867131.1

17. Ribonucleoside-diphosphate reductase (CDP), EC 1.17.4.1
   CDP + Reduced thioredoxin → DCDP + H2O + Oxidized thioredoxin  (cytosol)
   Genes: WP_038452515.1 and WP_038455754.1

18. Deoxyadenylate kinase, EC 2.7.4.3
   ATP + DAMP ⇌ ADP + DADP  (cytosol)
   Genes: WP_038454684.1

19. Nucleoside-diphosphate kinase (ATP:dADP), EC 2.7.4.6
   ATP + DADP ⇌ ADP + DATP  (cytosol)
   Genes: WP_038452828.1

20. Deoxyguanylate kinase (dGMP:ATP), EC 2.7.4.8
   ATP + DGMP ⇌ ADP + DGDP  (cytosol)
   Genes: WP_038454982.1

21. Nucleoside-diphosphate kinase (ATP:dGDP), EC 2.7.4.6
   ATP + DGDP ⇌ ADP + DGTP  (cytosol)
   Genes: WP_038452828.1

22. Diguanylate cyclase
   2 GTP → 2 Diphosphate + Cyclic diguanosine monophosphate  (cytosol)
   Genes: WP_038453217.1 or WP_038453741.1 or WP_038453946.1 or WP_038454481.1 or WP_038454679.1 or WP_038454867.1 or WP_038455303.1 or WP_038455644.1 or WP_051870910.1 or WP_051871014.1 or WP_081867130.1

23. GTP amine hydrolysis (spontaneous)
   GTP + H+ + H2O → Ammonium + XTP  (cytosol)
   Genes: none (spontaneous)

24. Nucleoside triphosphate pyrophosphorylase (xtp), EC 3.6.1.66
   H2O + XTP → H+ + Diphosphate + Xanthosine 5'-phosphate  (cytosol)
   Genes: WP_038452921.1

25. Hypoxanthine phosphoribosyltransferase (Hypoxanthine), EC 2.4.2.8
   Hypoxanthine + 5-Phospho-alpha-D-ribose 1-diphosphate → IMP + Diphosphate  (cytosol)
   Genes: WP_038453650.1

26. Linear diguanylate phosphodiesterase
   H2O + 5-Phosphoguanylyl(3->5)guanosine → 2 GMP + H+  (cytosol)

27. Guanylate kinase (GMP:ATP), EC 2.7.4.8
   ATP + GMP ⇌ ADP + GDP  (cytosol)
   Genes: WP_038454982.1

28. Nucleoside-diphosphate kinase (ATP:GDP), EC 2.7.4.6
   ATP + GDP ⇌ ADP + GTP  (cytosol)
   Genes: WP_038452828.1

29. Nucleoside-diphosphate kinase (ATP:UDP), EC 2.7.4.6
   ATP + UDP ⇌ ADP + UTP  (cytosol)
   Genes: WP_038452828.1

30. Ribonucleoside triphosphate reductase  UTP, EC 1.17.4.2
   Reduced thioredoxin + UTP → DUTP + H2O + Oxidized thioredoxin  (cytosol)
   Genes: WP_038452508.1

31. Nicotinate-nucleotide adenylyltransferase, EC 2.7.7.18
   ATP + H+ + Nicotinate D-ribonucleotide ⇌ Deamino-NAD+ + Diphosphate  (cytosol)
   Genes: WP_038454972.1

32. 5'-nucleotidase (dGMP), EC 3.1.3.89
   DGMP + H2O → Deoxyguanosine + Phosphate  (cytosol)

33. Purine-nucleoside phosphorylase (Deoxyguanosine), EC 2.4.2.4
   Deoxyguanosine + Phosphate ⇌ 2-Deoxy-D-ribose 1-phosphate + Guanine  (cytosol)

34. Thymidine phosphorylase, EC 2.4.2.4
   Phosphate + Thymidine ⇌ 2-Deoxy-D-ribose 1-phosphate + Thymine  (cytosol)

35. Guanine phosphoribosyltransferase, EC 2.4.2.8
   Guanine + 5-Phospho-alpha-D-ribose 1-diphosphate → GMP + Diphosphate  (cytosol)
   Genes: WP_038453650.1

36. Pyruvate kinase(2), EC 2.7.1.40
   H+ + Phosphoenolpyruvate + UDP → Pyruvate + UTP  (cytosol)
   Genes: WP_081867131.1

37. Pyruvate kinase(3), EC 2.7.1.40
   GDP + H+ + Phosphoenolpyruvate → GTP + Pyruvate  (cytosol)
   Genes: WP_081867131.1

38. Ribonucleoside-diphosphate reductase (ADP), EC 1.17.4.1
   ADP + Reduced thioredoxin → DADP + H2O + Oxidized thioredoxin  (cytosol)
   Genes: WP_038452515.1 and WP_038455754.1

39. Ribonucleoside-diphosphate reductase (GDP), EC 1.17.4.1
   GDP + Reduced thioredoxin → DGDP + H2O + Oxidized thioredoxin  (cytosol)
   Genes: WP_038452515.1 and WP_038455754.1

40. Ribonucleoside-diphosphate reductase (UDP), EC 1.17.4.1
   Reduced thioredoxin + UDP → DUDP + H2O + Oxidized thioredoxin  (cytosol)
   Genes: WP_038452515.1 and WP_038455754.1

41. Uridylate kinase (dUMP), EC 2.7.4.9
   ATP + DUMP ⇌ ADP + DUDP  (cytosol)
   Genes: WP_038454073.1

42. Ribonucleoside triphosphate reductase  ATP, EC 1.17.4.2
   ATP + Reduced thioredoxin → DATP + H2O + Oxidized thioredoxin  (cytosol)
   Genes: WP_038452508.1

43. Ribonucleoside triphosphate reductase  GTP, EC 1.17.4.2
   GTP + Reduced thioredoxin → DGTP + H2O + Oxidized thioredoxin  (cytosol)
   Genes: WP_038452508.1

44. Thymidine kinase (ATP:thymidine), EC 2.7.1.21
   ATP + Thymidine → ADP + DTMP + H+  (cytosol)
   Genes: WP_038454073.1

45. DTMP kinase, EC 2.7.4.9
   ATP + DTMP ⇌ ADP + DTDP  (cytosol)
   Genes: WP_038454073.1

46. Nucleoside-diphosphate kinase (ATP:dTDP), EC 2.7.4.6
   ATP + DTDP ⇌ ADP + DTTP  (cytosol)
   Genes: WP_038452828.1

47. Uracil phosphoribosyltransferase, EC 2.4.2.9
   5-Phospho-alpha-D-ribose 1-diphosphate + Uracil → Diphosphate + UMP  (cytosol)
   Genes: WP_038455122.1

48. UMP kinase, EC 2.7.4.4
   ATP + UMP ⇌ ADP + UDP  (cytosol)
   Genes: WP_038454695.1

49. Xanthine phosphoribosyltransferase, EC 2.4.2.8
   5-Phospho-alpha-D-ribose 1-diphosphate + Xanthine → Diphosphate + Xanthosine 5'-phosphate  (cytosol)
   Genes: WP_038453650.1

Genes: WP_038454684.1, WP_038454637.1, WP_038454603.1, WP_038455139.1, WP_038454982.1, WP_038453217.1, WP_038453741.1, WP_038453946.1, WP_038454481.1, WP_038454679.1, WP_038454867.1, WP_038455303.1, WP_038455644.1, WP_051870910.1, WP_051871014.1, WP_081867130.1, WP_038454073.1, WP_038453650.1, WP_038452828.1, WP_038454972.1, WP_038452921.1, WP_081867131.1, WP_038452515.1, WP_038455754.1, WP_038452508.1, WP_038454695.1, WP_038455122.1

Subsystem: Nucleotide Salvage Pathway